SMARCD2: predicted functional interactions
Reactome functional interaction network. Organism: Homo sapiens.

SMARCD2 has a predicted functional interaction (classifier score) with ACTL6B (0.98), ACTR8 (0.90), ASF1B (0.92), BAZ1B (0.89), BPTF (0.89), BRD2 (0.91), BRD3 (0.91), BRPF1 (0.92), CHAF1B (0.92), CHD2 (0.92), CHD7 (0.89), ELP3 (0.89), ERG (0.91), EYA4 (0.90), GATA2 (0.89), GATA3 (0.89), GATA4 (0.89), GATAD2B (0.91), H2AZ1 (0.89), HIRA (0.92), HOXA6 (0.90), IKZF1 (0.89), JUN (0.89), KDM4B (0.92), KDM4C (0.92), KDM4D (0.92), MACROH2A1 (0.89), MBD2 (0.89), MDC1 (0.91), MED13L (0.89), MED14 (0.91), MED17 (0.89), MED4 (0.91), MYOD1 (0.91), NFIB (0.89), RBBP5 (0.96), RPA1 (0.89), SIRT1 (0.89), SMARCAD1 (0.89), SMARCD1 (0.97), SMARCD3 (0.98), SRCAP (0.89), SUPT16H (0.92), SUZ12 (0.89), TADA2A (0.92), TADA2B (0.90), TAF5 (0.92), TBL1XR1 (0.92), TEAD1 (0.94), THAP11 (0.92), TLX1 (0.89), TP53BP1 (0.89).